A KEGG organism pathway
Organism: Streptomyces caniscabiei (Prokaryotes > Bacteria > Actinomycetota > Streptomyces)
The steps and any description are KEGG's general ones. This genome's genes are matched to them by orthology.

Reactions
1D-myo-Inositol 3-phosphate => myo-Inositol. 1D-myo-Inositol 3-phosphate + H2O <=> myo-Inositol + Orthophosphate (R01187, EC 3.1.3.25). Catalysed by myo-inositol-1(or 4)-monophosphatase: IHE65_10970.
1-Phosphatidyl-D-myo-inositol => Inositol 1-phosphate. 1-Phosphatidyl-D-myo-inositol + H2O <=> Inositol 1-phosphate + 1,2-Diacyl-sn-glycerol (R03332, EC 3.1.4.3). Catalysed by phospholipase C: IHE65_06060.
Inositol 1-phosphate => myo-Inositol. Inositol 1-phosphate + H2O <=> myo-Inositol + Orthophosphate (R01185, EC 3.1.3.25). Catalysed by myo-inositol-1(or 4)-monophosphatase: IHE65_10970.
myo-Inositol <=> 2,4,6/3,5-Pentahydroxycyclohexanone. myo-Inositol + NAD+ <=> 2,4,6/3,5-Pentahydroxycyclohexanone + NADH + H+ (R01183, EC 1.1.1.18). Catalysed by myo-inositol 2-dehydrogenase / D-chiro-inositol 1-dehydrogenase: IHE65_08345, IHE65_03885, IHE65_06460.
2,4,6/3,5-Pentahydroxycyclohexanone <=> 3D-3,5/4-Trihydroxycyclohexane-1,2-dione. 2,4,6/3,5-Pentahydroxycyclohexanone <=> 3D-3,5/4-Trihydroxycyclohexane-1,2-dione + H2O (R02782, EC 4.2.1.44). Catalysed by inosose dehydratase: IHE65_28930.
3D-3,5/4-Trihydroxycyclohexane-1,2-dione => 5-Deoxy-D-glucuronate. 3D-3,5/4-Trihydroxycyclohexane-1,2-dione + H2O <=> 5-Deoxy-D-glucuronate (R08603, EC 3.7.1.22). Catalysed by 3D-(3,5/4)-trihydroxycyclohexane-1,2-dione acylhydrolase (decyclizing): iolD (IHE65_28950), iolD (IHE65_09230).
5-Deoxy-D-glucuronate <=> 2-Deoxy-5-keto-D-gluconic acid (R08503, EC 5.3.1.30). Catalysed by 5-deoxy-glucuronate isomerase: iolB (IHE65_28945).
2-Deoxy-5-keto-D-gluconic acid => 2-Deoxy-5-keto-D-gluconic acid 6-phosphate. 2-Deoxy-5-keto-D-gluconic acid + ATP <=> 2-Deoxy-5-keto-D-gluconic acid 6-phosphate + ADP (R05661, EC 2.7.1.92). Catalysed by 5-dehydro-2-deoxygluconokinase: iolC (IHE65_28935), iolC (IHE65_09220).
3-Oxopropanoate => Acetyl-CoA. 3-Oxopropanoate + CoA + NAD+ <=> Acetyl-CoA + CO2 + NADH + H+ (R00705, EC 1.2.1.18, 1.2.1.27). Catalysed by malonate-semialdehyde dehydrogenase (acetylating) / methylmalonate-semialdehyde dehydrogenase: mmsA (IHE65_28955).
3-Oxopropanoate => Acetyl-CoA. 3-Oxopropanoate + CoA + NADP+ <=> Acetyl-CoA + CO2 + NADPH + H+ (R00706, EC 1.2.1.18). Catalysed by malonate-semialdehyde dehydrogenase (acetylating) / methylmalonate-semialdehyde dehydrogenase: mmsA.
Glycerone phosphate => D-Glyceraldehyde 3-phosphate. D-Glyceraldehyde 3-phosphate <=> Glycerone phosphate (R01015, EC 5.3.1.1). Catalysed by triosephosphate isomerase (TIM): tpiA (IHE65_34265).
myo-Inositol 4-phosphate => myo-Inositol. myo-Inositol 4-phosphate + H2O <=> myo-Inositol + Orthophosphate (R01186, EC 3.1.3.25). Catalysed by myo-inositol-1(or 4)-monophosphatase: IHE65_10970.
Phytic acid => D-myo-Inositol 1,2,4,5,6-pentakisphosphate. Phytic acid + H2O <=> D-myo-Inositol 1,2,4,5,6-pentakisphosphate + Orthophosphate (R03371, EC 3.1.3.8). Catalysed by 3-phytase: IHE65_42155.
D-Glucose 6-phosphate <=> 1D-myo-Inositol 3-phosphate (R07324, EC 5.5.1.4). Catalysed by myo-inositol-1-phosphate synthase: IHE65_22690, IHE65_06700.
1D-chiro-Inositol <=> 1-Keto-D-chiro-inositol. 1D-chiro-Inositol + NAD+ <=> 1-Keto-D-chiro-inositol + NADH + H+ (R09951, EC 1.1.1.369). Catalysed by myo-inositol 2-dehydrogenase / D-chiro-inositol 1-dehydrogenase: IHE65_08345, IHE65_03885, IHE65_06460.

Name of this pathway: Inositol phosphate metabolism - Streptomyces caniscabiei
KEGG pathway scae00562
Class: Metabolism > Carbohydrate metabolism
